1-deoxy-D-xylulose 5-phosphate biosynthesis in Sphingomonas jinjuensis

Class: Metabolic intermediate biosynthesis. Proteins placed by automatic annotation (unreviewed entries).

Sub-pathway: 1-deoxy-D-xylulose 5-phosphate from D-glyceraldehyde 3-phosphate and pyruvate
Step 1 of 1: 1-deoxy-D-xylulose-5-phosphate synthase (EC 2.2.1.7). Genes: dxs (GGQ80_003522, A0A840FIS4)
  D-glyceraldehyde 3-phosphate + pyruvate + H(+) = 1-deoxy-D-xylulose 5-phosphate + CO2 [RHEA:12605]
